# D-Amino acid metabolism - Candidatus Nanosynbacter sp. TM7-008
KEGG pathway nant00470
Organism: Candidatus Nanosynbacter sp. TM7-008 (Prokaryotes > Bacteria > Bacteria incertae sedis > Nanosynbacter)
Genes are placed on KEGG's reference pathway by orthology. The organism may not use every step.
Only part of this genome's gene assignments is listed here.
Class: Metabolism > Metabolism of other amino acids

[Reactions]
* D-Glutamate => UDP-N-acetylmuramoyl-L-alanyl-D-glutamate. ATP + UDP-N-acetylmuramoyl-L-alanine + D-Glutamate <=> ADP + Orthophosphate + UDP-N-acetylmuramoyl-L-alanyl-D-glutamate (R02783, EC 6.3.2.9). Catalysed by UDP-N-acetylmuramoylalanine--D-glutamate ligase: murD (LRM48_001115).
